Glutathione metabolism in Hafnia alvei BIDMC 31
Subsystem of AGORA2 Hafnia alvei BIDMC 31, a genome-scale metabolic model of Hafnia alvei BIDMC 31, version 2.01. It holds 9 reactions and 16 genes.
Reactions are grouped by the subsystem they have in other AGORA2 strains.

1. Alanyl Aminopeptidase (Cys-Gly) (AMPTASECG), EC 3.4.11.1, 3.4.11.2, 3.4.11.23, 3.4.13.-, 3.4.13.18
   L-cysteinylglycine + H2O -> L-cysteine + Glycine  (cytoplasm)
   Genes: g.209992.CDS.797 or g.209992.CDS.1643 or g.209992.CDS.4900 or g.209992.CDS.5073 or g.209992.CDS.1500 or g.209992.CDS.752 or g.209992.CDS.337 or g.209992.CDS.2537 or g.209992.CDS.337

2. Gamma-Glutamylcysteine Synthetase (GLUCYS), EC 6.3.2.2
   ATP + L-cysteine + L-glutamate -> ADP + gamma-L-Glutamyl-L-cysteine + H+ + phosphate  (cytoplasm)
   Genes: g.209992.CDS.3682

3. Glutathione Synthetase (GTHS), EC 6.3.2.3
   ATP + gamma-L-Glutamyl-L-cysteine + Glycine -> ADP + Reduced glutathione + H+ + phosphate  (cytoplasm)
   Genes: g.209992.CDS.3576

4. Glutathione Peroxidase (GTHP), EC 1.11.1.9
   2 Reduced glutathione + Hydrogen peroxide -> Oxidized glutathione + 2 H2O  (cytoplasm)
   Genes: g.209992.CDS.2936 or g.209992.CDS.2936

5. glutathione disulfide reductase (GTHRD), EC 1.8.1.7
   2 Reduced glutathione + NADP+ <-> Oxidized glutathione + H+ + NADPH  (cytoplasm)
   Genes: g.209992.CDS.830 or g.209992.CDS.3570

6. 5-Oxoproline Amidohydrolase (ATP-Hydrolysing) (Ir) (OPAHir), EC 3.5.2.9
   5-oxoprolinate + ATP + 2 H2O -> ADP + L-glutamate + H+ + phosphate  (cytoplasm)
   Genes: g.209992.CDS.3841

7. (5-Glutamyl)-peptide:amino-acid 5-glutamyltransferase (5GLUP5T1), EC 2.3.2.2
   L-3-Cyanoalanine + L-glutamate + H+ <-> gamma-Glutamyl-beta-cyanoalanine + H2O  (cytoplasm)
   Genes: g.209992.CDS.1015 or g.209992.CDS.3417

8. (5-Glutamyl)-peptide:amino-acid 5-glutamyltransferase (5GLUP5T2), EC 2.3.2.2
   L-3-Cyanoalanine + L-glutamate + 2 H+ -> gamma-Glutamyl-3-aminopropiononitrile + CO2 + H2O  (cytoplasm)
   Genes: g.209992.CDS.1015 or g.209992.CDS.3417

9. Gamma-glutamyltransferase (GGTA), EC 2.3.2.2
   L-cysteinylglycine + L-glutamate -> Reduced glutathione + H2O  (cytoplasm)
   Genes: g.209992.CDS.3417 or g.209992.CDS.1015

Genes: g.209992.CDS.1015, g.209992.CDS.3417, g.209992.CDS.797, g.209992.CDS.1643, g.209992.CDS.4900, g.209992.CDS.5073, g.209992.CDS.1500, g.209992.CDS.752, g.209992.CDS.337, g.209992.CDS.2537, g.209992.CDS.3682, g.209992.CDS.2936, g.209992.CDS.830, g.209992.CDS.3570, g.209992.CDS.3576, g.209992.CDS.3841